Target: Mctp2
Organism: Rattus norvegicus (translated from human by orthology)
Evidence: text mining, prediction, high-throughput screens or automatic expansion of pathway diagrams; not curated as such by hand
Identifier: D4A733

Text-mined or predicted regulation:
- Foxa1 regulates transcription of Mctp2 [PAZAR, DoRothEA confidence D; PMID 21572391]
- Transcription factors without a cited paper, each regulates transcription of Mctp2: A0A0G2JXN7, A0A8I5ZPH2, A0A8I6AKC1, A6HB98, A6HC66, A6HIJ2, Arnt, Bach2, Bcl6, Eomes, Erg, Gata1, Gtf2b, Lyl1, Mafb, Ncoa3, Nme2, Pdx1, Sox11, Stat5b, Terf2, Tp63 [ReMap, DoRothEA confidence D]; A0A8I5ZMQ8, A6IHU9, Egr1, Ets1, Fos, Gata2, Gata3, Hnf4a, Prdm14, Tal1, Tfap2c, Tp53 [PAZAR, DoRothEA confidence D]; A0A8I5ZY95 [ARACNe-GTEx, ReMap, DoRothEA confidence C]; A6KC47 [ARACNe-GTEx, PAZAR, DoRothEA confidence D]; Esr1 [HOCOMOCO, PAZAR, DoRothEA confidence C]; Foxp1, Spi1 [PAZAR, ReMap, DoRothEA confidence B]; Smad4 [HOCOMOCO, ReMap, DoRothEA confidence C]